A KEGG organism pathway
Organism: Mus pahari (shrew mouse) (Eukaryotes > Animals > Mammals > Rodents)
The steps and any description are KEGG's general ones. This genome's genes are matched to them by orthology.

Interactions and regulation (reference wiring, genes placed by orthology)
* Ntng1 binds Lrrc4c.
* Ntn1 activates Dcc and the complex of Dcc + Unc5c group (Unc5c, Unc5b, Unc5d, Unc5a).
* Dcc activates Plcg1/Plcg2.
* Dcc activates Ptk2 by phosphorylation.
* Dcc binds Nck1.
* Nck1 binds Pak1 group (Pak1, Pak2, Pak3, Pak4, Pak5, Pak6).
* Ptk2 activates Fyn and Src.
* Src activates Rac1/Rac2/Rac3 and Cdc42.
* Cdc42 activates Pak1 group and Ablim2/Ablim3/Ablim1.
* Rac1/Rac2/Rac3 activates Pak1 group and Ablim2/Ablim3/Ablim1.
* Fyn activates Rac1/Rac2/Rac3 and Cdc42.
* Fyn inhibits Rhoa/110326378 [RHOA].
* Rhoa/110326378 [RHOA] activates Rock1/Rock2.
* Plcg1/Plcg2 indirectly activates Calcium cation.
* Calcium cation activates Ppp3ca group (Ppp3ca, Ppp3cb, Ppp3cc, Ppp3r1, Ppp3r2).
* Ppp3ca group activates Nfatc2/Nfatc3/Nfatc4 by dephosphorylation.
* Ntng2 binds Lrrc4.
* Rgma activates Neo1.
* Rgma inhibits Lrig2.
* Neo1 activates Ptk2.
* Neo1 binds Arhgef12.
* Ptk2 indirectly activates Rhoa/110326378 [RHOA].
* Rock1/Rock2 activates Myl9/Myl12b/110335459 [MYL12] by phosphorylation.
* Lrig2 binds Neo1.
* Ptk2 activates Dcc and Unc5c group by phosphorylation.
* Unc5c group binds Ptpn11.
* Src activates Dcc and Unc5c group by phosphorylation.
* Efna1 group (Efna1, Efna2, Efna4, Efna3, Efna5) activates Rasa1, Fyn and Epha1 group (Epha1, Epha2, Epha3, Epha4, Epha5, Epha6, Epha7, Epha8).
* Epha1 group activates Abl1, Rasa1 and Ngef.
* Ngef activates Rhoa/110326378 [RHOA].
* Ngef inhibits Rac1/Rac2/Rac3 and Cdc42.
* Rasa1 inhibits Hras group (Hras, Kras, Nras, 110318967 [HRAS], 110338480 [HRAS], 110333346 [HRAS]).
* Hras group indirectly activates Mapk1/Mapk3.
* Abl1 activates Enah.
* Efnb1/Efnb3/Efnb2 activates Nck2 and Ephb1 group (Ephb1, Ephb2, Ephb3, Ephb4, Ephb6).
* Efnb1/Efnb3/Efnb2 binds Rgs3.
* Rgs3 inhibits Gnai2/Gnai3/110314435 [GNAI].
* Nck2 activates Ptk2.
* Ephb1 group activates Abl1, Rasa1 and Ngef.
* Cxcl12 activates Cxcr4.
* Cxcr4 activates Gnai2/Gnai3/110314435 [GNAI].
* Slit1 activates Robo2 and Robo1.
* Robo1 activates Srgap3/Srgap1/Srgap2 and the complex of Nck2 + Pak1 group.
* The complex of Nck2 + Pak1 group activates Rac1/Rac2/Rac3.
* Srgap3/Srgap1/Srgap2 inhibits Cdc42.
* Robo2 activates Srgap3/Srgap1/Srgap2 and the complex of Nck2 + Pak1 group.
* Slit2 activates Robo2 and Robo1.
* Robo3 inhibits Robo1.
* Abl1 activates Enah, Robo2 and Robo1 by phosphorylation.
* Pak1 group binds Nck2.
* Sema3b group (Sema3b, Sema3e, Sema3f, Sema3g, Sema3c, Sema3a, Sema3d) activates Nrp1.
* L1cam activates Nrp1.
* Fes activates Plxna1 group (Plxna1, Plxna3, Plxna2, Plxna4) and the complex of Dpysl2 + Dpysl5 by phosphorylation.
* Plxna1 group activates Rac1/Rac2/Rac3.
* Plxna1 group binds Rnd1 and Nrp1.
* Pak1 group activates Limk1/Limk2 by phosphorylation.
* Limk1/Limk2 inhibits Cfl2/Cfl1 by phosphorylation.
* Rnd1 inhibits Rhoa/110326378 [RHOA].
* Fyn activates Plxna1 group and Cdk5 by phosphorylation.
* Cdk5 activates Dpysl2 by phosphorylation.
* Rhod inhibits Rnd1.
* Rhod binds Plxna1 group.
* Dpysl5 binds Dpysl2.
* Gsk3b activates Dpysl2 by phosphorylation.
* Sema4f group (Sema4f, Sema4g, Sema4d, Sema4a, Sema4b, Sema4c) activates Plxnb1/Plxnb2/Plxnb3.
* Plxnb1/Plxnb2/Plxnb3 inhibits Rac1/Rac2/Rac3 and Rras.
* Plxnb1/Plxnb2/Plxnb3 binds Met, Rnd1 and Arhgef12.
* Rras activates Rhoa/110326378 [RHOA].
* Rhoa/110326378 [RHOA] indirectly activates Raf1.
* Arhgef12 activates Rhoa/110326378 [RHOA].
* Rnd1 activates Rhoa/110326378 [RHOA].
* Sema7a activates Plxnc1 and Itgb1.
* Itgb1 indirectly activates Ptk2.
* Ptk2 indirectly activates Mapk1/Mapk3.
* Shh activates Ptch1 and Boc.
* Ptch1 activates Smo.
* Smo activates Prkca.
* Smo indirectly activates Calcium cation.
* Calcium cation activates Prkca.
* Prkca activates Ilk by phosphorylation.
* Boc activates Smo.
* Smo indirectly activates Fyn/Src by phosphorylation.
* Wnt5b/Wnt5a activates Fzd3 and Ryk.
* Ryk indirectly activates Calcium cation.
* Calcium cation activates Camk2b group (Camk2b, Camk2d, Camk2a, Camk2g).
* Fzd3 indirectly activates Calcium cation.
* Wnt4 activates Fzd3.
* Fzd3 indirectly activates Pik3cd group (Pik3cd, Pik3ca, Pik3cb, Pik3r1, Pik3r2, Pik3r3).
* Pik3cd group indirectly activates Pdpk1.
* Pdpk1 indirectly activates the complex of Prkcz + Pard6a/Pard6b/Pard6g + Pard3.
* The complex of Prkcz + Pard6a/Pard6b/Pard6g + Pard3 inhibits Gsk3b by phosphorylation.
* The complex of Bmp7 + Gdf7 activates the complex of Bmpr1b + Bmpr2.
* The complex of Bmpr1b + Bmpr2 activates Limk1.
* Limk1 inhibits Cfl2/Cfl1 by phosphorylation.
* Trpc1 group (Trpc1, Trpc3, Trpc4, Trpc5, Trpc6) activates Bmpr2.
* Ppp3ca group activates Ssh3/Ssh1/Ssh2.
* Ssh3/Ssh1/Ssh2 activates Cfl2/Cfl1 by dephosphorylation.
* Pard3 binds the complex of Prkcz + Pard6a/Pard6b/Pard6g.

Genes
* Ntng1 (110319931): netrin-G1 isoform X1 [K07522]
* Ntng2 (110318092): netrin-G2 isoform X1 [K16359]
* Lrrc4c (110318921): leucine-rich repeat-containing protein 4C [K07523]
* Lrrc4 (110316627): leucine-rich repeat-containing protein 4 [K16351]
* Ntn1 (110331684): netrin-1 [K06843]
* Ntn3 (110338241): netrin-3 [K06844]
* Ntn4 (110326526): netrin-4 isoform X1 [K06845]
* Dcc (110333548): netrin receptor DCC [K06765]
* Plcg1 (110319649): 1-phosphatidylinositol 4,5-bisphosphate phosphodiesterase gamma-1 isoform X1 [K01116; EC 3.1.4.11]
* Plcg2 (110337392): 1-phosphatidylinositol 4,5-bisphosphate phosphodiesterase gamma-2 [K05859; EC 3.1.4.11]
* Trpc1 (110327455): short transient receptor potential channel 1 isoform X1 [K04964]
* Trpc3 (110319826): short transient receptor potential channel 3 isoform X1 [K04966]
* Trpc4 (110319800): short transient receptor potential channel 4 isoform X1 [K04967]
* Trpc5 (110313829): short transient receptor potential channel 5 [K04968]
* Trpc6 (110327426): short transient receptor potential channel 6 isoform X1 [K04969]
* Ppp3ca (110321008): serine/threonine-protein phosphatase 2B catalytic subunit alpha isoform isoform X1 [K04348; EC 3.1.3.16]
* Ppp3cb (110325335): serine/threonine-protein phosphatase 2B catalytic subunit beta isoform isoform X1 [K04348; EC 3.1.3.16]
* Ppp3cc (110325367): serine/threonine-protein phosphatase 2B catalytic subunit gamma isoform isoform X1 [K04348; EC 3.1.3.16]
* Ppp3r1 (110330477): calcineurin subunit [K06268]
* Ppp3r2 (110322987): calcineurin subunit [K06268]
* Nfatc2 (110319175): nuclear factor of activated T-cells, cytoplasmic 2 isoform X1 [K17332]
* Nfatc3 (110337199): nuclear factor of activated T-cells, cytoplasmic 3 isoform X1 [K17333]
* Nfatc4 (110326013): nuclear factor of activated T-cells, cytoplasmic 4 isoform X1 [K17334]
* Ptk2 (110334478): focal adhesion kinase 1 isoform X1 [K05725; EC 2.7.10.2]
* Fyn (110326389): tyrosine-protein kinase Fyn [K05703; EC 2.7.10.2]
* Src (110317793): proto-oncogene tyrosine-protein kinase Src isoform X1 [K05704; EC 2.7.10.2]
* Rac1 (110339030): ras-related C3 botulinum toxin substrate 1 isoform X1 [K04392]
* Rac2 (110334678): ras-related C3 botulinum toxin substrate 2 isoform X1 [K07860]
* Rac3 (110331528): ras-related C3 botulinum toxin substrate 3 isoform X1 [K07861]
* Cdc42 (110322847): cell division control protein 42 homolog isoform X1 [K04393]
* Ablim2 (110331048): actin-binding LIM protein 2 isoform X1 [K07520]
* Ablim3 (110333265): actin-binding LIM protein 3 isoform X1 [K07520]
* Ablim1 (110333847): actin-binding LIM protein 1 isoform X1 [K07520]
* Nck1 (110327568): cytoplasmic protein NCK1 isoform X1 [K07365]
* Pak1 (110319929): serine/threonine-protein kinase PAK 1 [K04409; EC 2.7.11.1]
* Pak2 (110329559): serine/threonine-protein kinase PAK 2 isoform X1 [K04410; EC 2.7.11.1]
* Pak3 (110314031): serine/threonine-protein kinase PAK 3 isoform X1 [K05733; EC 2.7.11.1]
* Pak4 (110323245): serine/threonine-protein kinase PAK 4 isoform X1 [K05734; EC 2.7.11.1]
* Pak5 (110317761): serine/threonine-protein kinase PAK 5 [K05736; EC 2.7.11.1]
* Pak6 (110317852): serine/threonine-protein kinase PAK 6 isoform X1 [K05735; EC 2.7.11.1]
* 110326378: transforming protein RhoA-like isoform X1 [K04513]
* Rhoa (110327907): transforming protein RhoA isoform X1 [K04513]
* Rock1 (110333549): rho-associated protein kinase 1 [K04514; EC 2.7.11.39]
* Rock2 (110324181): rho-associated protein kinase 2 [K17388; EC 2.7.11.39]
* Unc5c (110319981): netrin receptor UNC5C isoform X1 [K07521]
* Unc5b (110326276): netrin receptor UNC5B isoform X1 [K07521]
* Unc5d (110336379): netrin receptor UNC5D isoform X1 [K07521]
* Unc5a (110334201): netrin receptor UNC5A isoform X1 [K07521]
* Ptpn11 (110339175): tyrosine-protein phosphatase non-receptor type 11 [K07293; EC 3.1.3.48]
* Rgma (110318384): repulsive guidance molecule [K23096]
* Neo1 (110328212): neogenin isoform X1 [K06766]
* Myl9 (110318312): myosin regulatory light polypeptide 9 isoform X1 [K12755]
* Myl12b (110335458): myosin regulatory light chain 12B isoform X1 [K12757]
* 110335459: myosin regulatory light chain 12 [K12757]
* Arhgef12 (110327439): rho guanine nucleotide exchange factor 12 [K07532]
* Lrig2 (110319976): leucine-rich repeats and immunoglobulin-like domains protein 2 isoform X1 [K24609]
* Efna1 (110320485): ephrin-A1 isoform X1 [K05462]
* Efna2 (110326602): ephrin-A2 [K05462]
* Efna4 (110320552): ephrin-A4 [K05462]
* Efna3 (110320381): ephrin-A3 [K05462]
* Efna5 (110335603): ephrin-A5 isoform X1 [K05462]
* Efnb1 (110313840): ephrin-B1 [K05463]
* Efnb3 (110332152): ephrin-B3 [K05463]
* Efnb2 (110336438): ephrin-B2 [K05463]
* Epha1 (110315631): ephrin type-A receptor 1 [K05102; EC 2.7.10.1]
* Epha2 (110323696): ephrin type-A receptor 2 [K05103; EC 2.7.10.1]
* Epha3 (110329740): ephrin type-A receptor 3 isoform X1 [K05104; EC 2.7.10.1]
* Epha4 (110322424): ephrin type-A receptor 4 isoform X1 [K05105; EC 2.7.10.1]
* Epha5 (110330980): ephrin type-A receptor 5 isoform X1 [K05106; EC 2.7.10.1]
* Epha6 (110329977): ephrin type-A receptor 6 isoform X1 [K05107; EC 2.7.10.1]
* Epha7 (110338781): ephrin type-A receptor 7 isoform X1 [K05108; EC 2.7.10.1]
* Epha8 (110323946): ephrin type-A receptor 8 [K05109; EC 2.7.10.1]
* Ephb1 (110328617): ephrin type-B receptor 1 isoform X1 [K05110; EC 2.7.10.1]
* Ephb2 (110323536): ephrin type-B receptor 2 isoform X1 [K05111; EC 2.7.10.1]
* Ephb3 (110330178): ephrin type-B receptor 3 isoform X1 [K05112; EC 2.7.10.1]
* Ephb4 (110313170): ephrin type-B receptor 4 [K05113; EC 2.7.10.1]
* Ephb6 (110314569): ephrin type-B receptor 6 [K05114; EC 2.7.10.1]
* Abl1 (110318646): tyrosine-protein kinase ABL1 isoform X1 [K06619; EC 2.7.10.2]
* Enah (110321771): protein enabled homolog isoform X1 [K05746]
* Rasa1 (110328850): ras GTPase-activating protein 1 [K04352]
* Ngef (110321793): ephexin-1 isoform X1 [K07525]
* 110318967: GTPase HRas-like isoform X1 [K02833]
* Hras (110319567): GTPase HRas [K02833]
* 110338480: GTPase HRas-like [K02833]
* 110333346: GTPase HRas-like [K02833]
* Kras (110316221): GTPase KRas isoform X1 [K07827]
* Nras (110320340): GTPase NRas [K07828]
* Mapk1 (110329343): mitogen-activated protein kinase 1 isoform X1 [K04371; EC 2.7.11.24]
* Mapk3 (110320020): mitogen-activated protein kinase 3 isoform X1 [K04371; EC 2.7.11.24]
* Nck2 (110321651): cytoplasmic protein NCK2 [K19862]
* Rgs3 (110323031): regulator of G-protein signaling 3 isoform X1 [K07524]
* Cxcl12 (110316423): stromal cell-derived factor 1 isoform X1 [K10031]
* Cxcr4 (110321797): C-X-C chemokine receptor type 4 [K04189]
* 110314435: guanine nucleotide-binding protein G(i) subunit alpha-1 isoform X1 [K04630]
* Gnai2 (110327202): guanine nucleotide-binding protein G(i) subunit alpha-2 isoform X1 [K04630]
* Gnai3 (110319821): guanine nucleotide-binding protein G(k) subunit alpha [K04630]
* Slit1 (110329818): slit homolog 1 protein [K06838]
* Slit2 (110330526): slit homolog 2 protein isoform X1 [K06839]
* Slit3 (110332562): slit homolog 3 protein isoform X1 [K06850]
* Robo1 (110329725): roundabout homolog 1 isoform X1 [K06753]
* Robo2 (110329803): roundabout homolog 2 isoform X1 [K06754]
* Robo3 (110327912): roundabout homolog 3 [K06755]
* Srgap3 (110315157): SLIT-ROBO Rho GTPase-activating protein 3 isoform X1 [K07526]
* Srgap1 (110326453): SLIT-ROBO Rho GTPase-activating protein 1 isoform X1 [K07526]
* Srgap2 (110321194): SLIT-ROBO Rho GTPase-activating protein 2 [K07526]
* Sema3b (110327320): semaphorin-3B isoform X1 [K06840]
* Sema3e (110316333): semaphorin-3E [K06840]
* Sema3f (110327483): semaphorin-3F isoform X1 [K06840]
* Sema3g (110325643): semaphorin-3G isoform X1 [K06840]
* Sema3c (110314142): semaphorin-3C [K06840]
* Sema3a (110315937): semaphorin-3A [K06840]
* Sema3d (110316230): semaphorin-3D [K06840]
* Plxna1 (110316531): plexin-A1 [K06820]
* Plxna3 (110313980): plexin-A3 isoform X1 [K06820]
* Plxna2 (110322142): plexin-A2 isoform X1 [K06820]
* Plxna4 (110314602): plexin-A4 [K06820]
* Nrp1 (110337197): neuropilin-1 isoform X1 [K06724]
* L1cam (110313446): neural cell adhesion molecule L1 isoform X1 [K06550]
* Limk1 (110339043): LIM domain kinase 1 isoform X1 [K05743; EC 2.7.11.1]
* Limk2 (110330408): LIM domain kinase 2 isoform X1 [K05744; EC 2.7.11.1]
* Cfl2 (110324632): cofilin-2 [K05765]
* Cfl1 (110321418): cofilin-1 [K05765]
* Rhod (110324879): rho-related GTP-binding protein RhoD isoform X1 [K07530]
* Rnd1 (110335117): rho-related GTP-binding protein Rho6 [K07531]
* Fes (110316994): tyrosine-protein kinase Fes/Fps isoform X1 [K07527; EC 2.7.10.2]
* Dpysl5 (110324639): dihydropyrimidinase-related protein 5 [K07529]
* Dpysl2 (110326005): dihydropyrimidinase-related protein 2 isoform X1 [K07528]
* Cdk5 (110315989): cyclin-dependent-like kinase 5 isoform X1 [K02090; EC 2.7.11.22]
* Gsk3b (110329614): glycogen synthase kinase-3 beta isoform X1 [K03083; EC 2.7.11.26]
* Sema4f (110316111): semaphorin-4F isoform X1 [K06521]
* Sema4g (110324434): semaphorin-4G isoform X1 [K06521]
* Sema4d (110333796): semaphorin-4D [K06521]
* Sema4a (110319977): semaphorin-4A isoform X1 [K06521]
* Sema4b (110320560): semaphorin-4B [K06521]
* Sema4c (110321787): semaphorin-4C [K06521]
* 110335061: semaphorin-5A [K06841]
* Sema5b (110329630): semaphorin-5B isoform X1 [K06841]
* Sema6d (110319387): semaphorin-6D isoform X1 [K06842]
* Sema6c (110319773): semaphorin-6C isoform X1 [K06842]
* Sema6b (110336090): semaphorin-6B isoform X1 [K06842]
* Sema6a (110332869): semaphorin-6A isoform X1 [K06842]
* Plxnb1 (110328661): plexin-B1 [K06821]
* Plxnb2 (110335151): plexin-B2 [K06821]
* Plxnb3 (110314187): plexin-B3 [K06821]
* Met (110316104): hepatocyte growth factor receptor [K05099; EC 2.7.10.1]
* Raf1 (110314893): RAF proto-oncogene serine/threonine-protein kinase isoform X1 [K04366; EC 2.7.11.1]
* Rras (110329400): ras-related protein R-Ras [K07829]
* Sema7a (110327711): semaphorin-7A isoform X1 [K06529]
* Plxnc1 (110326446): plexin-C1 [K06572]
* Itgb1 (110337225): integrin beta-1 isoform X1 [K05719]
* Shh (110316392): sonic hedgehog protein isoform X1 [K11988]
* Ptch1 (110333595): protein patched homolog 1 [K06225]
* Smo (110316414): smoothened homolog [K06226]
* Prkca (110332714): protein kinase [K02677; EC 2.7.11.13]
* Ilk (110335784): integrin-linked protein kinase isoform X1 [K06272; EC 2.7.11.1]
* Boc (110329501): LOW QUALITY PROTEIN: brother of CDO [K20020]
* Wnt5b (110316538): protein Wnt-5b [K00444]
* Wnt5a (110325571): protein Wnt-5a isoform X1 [K00444]
* Fzd3 (110325524): frizzled-3 [K02329]
* Ryk (110327301): tyrosine-protein kinase RYK isoform X1 [K05128; EC 2.7.10.1]
* Camk2b (110331006): calcium/calmodulin-dependent protein kinase type II subunit beta isoform X1 [K04515; EC 2.7.11.17]
* Camk2d (110320932): calcium/calmodulin-dependent protein kinase type II subunit delta isoform X1 [K04515; EC 2.7.11.17]
* Camk2a (110332832): calcium/calmodulin-dependent protein kinase type II subunit alpha isoform X1 [K04515; EC 2.7.11.17]
* Camk2g (110325574): calcium/calmodulin-dependent protein kinase type II subunit gamma isoform X1 [K04515; EC 2.7.11.17]
* Wnt4 (110323343): protein Wnt-4 isoform X1 [K00408]
* Pik3cd (110323448): phosphatidylinositol 4,5-bisphosphate 3-kinase catalytic subunit delta isoform isoform X1 [K00922; EC 2.7.1.153]
* Pik3ca (110319750): phosphatidylinositol 4,5-bisphosphate 3-kinase catalytic subunit alpha isoform isoform X1 [K00922; EC 2.7.1.153]
* Pik3cb (110327251): phosphatidylinositol 4,5-bisphosphate 3-kinase catalytic subunit beta isoform isoform X1 [K00922; EC 2.7.1.153]
* Pik3r1 (110328811): phosphatidylinositol 3-kinase regulatory subunit alpha isoform X1 [K02649]
* Pik3r2 (110336420): phosphatidylinositol 3-kinase regulatory subunit beta [K02649]
* Pik3r3 (110322865): phosphatidylinositol 3-kinase regulatory subunit gamma isoform X1 [K02649]
* Pdpk1 (110337888): 3-phosphoinositide-dependent protein kinase 1 isoform X1 [K06276; EC 2.7.11.1]
* Pard3 (110337655): partitioning defective 3 homolog isoform X1 [K04237]
* Prkcz (110322937): protein kinase [K18952; EC 2.7.11.13]
* Pard6a (110337228): partitioning defective 6 homolog alpha isoform X1 [K06093]
* Pard6b (110318782): partitioning defective 6 homolog beta [K06093]
* Pard6g (110333218): partitioning defective 6 homolog gamma [K06093]
* Ssh3 (110325865): protein phosphatase Slingshot homolog 3 isoform X1 [K05766; EC 3.1.3.16, 3.1.3.48]
* Ssh1 (110312874): protein phosphatase Slingshot homolog 1 [K05766; EC 3.1.3.16, 3.1.3.48]
* Ssh2 (110331648): protein phosphatase Slingshot homolog 2 isoform X1 [K05766; EC 3.1.3.16, 3.1.3.48]
* Bmp7 (110318109): bone morphogenetic protein 7 isoform X1 [K16621]
* Gdf7 (110324858): growth/differentiation factor 7 isoform X1 [K20013]
* Bmpr2 (110321925): bone morphogenetic protein receptor type-2 [K04671; EC 2.7.11.30]
* Bmpr1b (110319737): bone morphogenetic protein receptor type-1B isoform X1 [K13578; EC 2.7.11.30]

Compounds on the reference map, across all species
Calcium cation

This pathway is Axon guidance - Mus pahari (shrew mouse).
KEGG pathway mpah04360
Class: Organismal Systems > Development and regeneration

Axon guidance represents a key stage in the formation of neuronal network. Axons are guided by a variety of guidance factors, such as netrins, ephrins, Slits, and semaphorins. These guidance cues are read by growth cone receptors, and signal transduction pathways downstream of these receptors converge onto the Rho GTPases to elicit changes in cytoskeletal organization that determine which way the growth cone will turn.

Related pathways
* MAPK signaling pathway; Cytokine-cytokine receptor interaction; Wnt signaling pathway; Regulation of actin cytoskeleton
